Pyridoxine 5'-phosphate biosynthesis in Acidithiobacillus ferrooxidans

Class: Cofactor biosynthesis. Proteins placed by automatic annotation (unreviewed entries).

Sub-pathway: pyridoxine 5'-phosphate from D-erythrose 4-phosphate
Step 3 of 5: phosphoserine transaminase (EC 2.6.1.52). Genes: serC (A4H96_15195, A0A179B6B0)
  O-phospho-L-serine + 2-oxoglutarate = 3-phosphooxypyruvate + L-glutamate [RHEA:14329]
  4-(phosphooxy)-L-threonine + 2-oxoglutarate = (R)-3-hydroxy-2-oxo-4-phosphooxybutanoate + L-glutamate [RHEA:16573]
Step 3 of 5: phosphoserine transaminase (EC 2.6.1.52). Genes: serC (DN052_02500, A0A2W1KRZ2)
  4-(phosphooxy)-L-threonine + 2-oxoglutarate = (R)-3-hydroxy-2-oxo-4-phosphooxybutanoate + L-glutamate [RHEA:16573]
  O-phospho-L-serine + 2-oxoglutarate = 3-phosphooxypyruvate + L-glutamate [RHEA:14329]
Step 4 of 5: 4-hydroxythreonine-4-phosphate dehydrogenase (EC 1.1.1.262). Genes: pdxA (A4H96_06665, A0A179BIQ4), pdxA (DN052_07375, A0A2W1K7J4)
  4-(phosphooxy)-L-threonine + NAD(+) = 3-amino-2-oxopropyl phosphate + CO2 + NADH [RHEA:32275]
Step 5 of 5: pyridoxine 5'-phosphate synthase (EC 2.6.99.2). Genes: pdxJ (DN052_01345, A0A2W1K5H8)
  3-amino-2-oxopropyl phosphate + 1-deoxy-D-xylulose 5-phosphate = pyridoxine 5'-phosphate + phosphate + 2 H2O + H(+) [RHEA:15265]
